MapMan bin: Protein biosynthesis > cytosolic ribosome > large subunit (LSU) > LSU proteome component > RPL4 component
Species: Cyanidioschyzon merolae
Database: MapMan bin assignment (Mercator4 X4, Ensembl Plants 39)
Identifier: 17.1.1.1.2
Parent bin: Protein biosynthesis > cytosolic ribosome > large subunit (LSU) > LSU proteome component

Genes assigned to this bin (1):
- CYME_CMQ293C (60S ribosomal protein L4)
